Carbohydrate-active enzymes of one genome, by CAZy family (locus or protein name [GenBank protein]).
Glycoside Hydrolases (GH) in 37 proteins; GlycosylTransferases (GT) in 40 proteins; Polysaccharide Lyases (PL) in 3 proteins; Carbohydrate Esterases (CE) in 3 proteins; Carbohydrate-Binding Modules (CBM) in 8 proteins

GH3
  G5B91_21975 (NagZ) [QIE88794.1]
  G5B91_10265 (BglX) [QIE86640.1]
GH13
  G5B91_16425 (TreY) [QIE87771.1]
  G5B91_16385 (TreS) [QIE87763.1]
  G5B91_16380 (fragment) [QIE87762.1]
GH15
  G5B91_15645 [QIE87623.1]
GH17
  G5B91_23975 [QIE89156.1]
GH19
  G5B91_11200 [QIE86806.1]
  G5B91_03225 [QIE85334.1]
GH23
  G5B91_22055 [QIE88809.1]
  G5B91_25270 (MltF) [QIE89393.1]
  G5B91_21540 [QIE88713.1]
  G5B91_01610 [QIE85030.1]
  G5B91_14155 [QIE87348.1]
  G5B91_14775 [QIE87459.1]
GH23+CBM50+CBM50+CBM50
  G5B91_12605 [QIE87061.1]
GH24
  G5B91_07750 [QIE86162.1]
GH39
  G5B91_31010 [QIE90445.1]
GH50
  G5B91_08615 [QIE86327.1]
GH73
  G5B91_23190 (FlgJ) [QIE89011.1]
GH77
  G5B91_16430 (MalQ) [QIE87772.1]
GH102
  G5B91_18480 [QIE88152.1]
GH103
  G5B91_05930 (MltB) [QIE85829.1]
  G5B91_03940 (MltB) [QIE85463.1]
  G5B91_03970 [QIE85469.1]
  G5B91_10525 [QIE86688.1]
GH186
  G5B91_30105 [QIE91077.1]
GHnc
  G5B91_35020 (fragment) [QIE91545.1]
  G5B91_20985 [QIE88614.1]
  G5B91_01735 [QIE85055.1]
  G5B91_07160 [QIE86055.1]
  G5B91_21795 (MltG) [QIE90979.1]
  G5B91_03945 [QIE85464.1]
GT1
  G5B91_14900 [QIE87484.1]
  G5B91_14870 [QIE87478.1]
GT2
  G5B91_09165 [QIE90841.1]
  G5B91_30100 (MdoH) [QIE90276.1]
  G5B91_05480 (ArnC) [QIE85743.1]
  G5B91_16445 [QIE87775.1]
  G5B91_26165 [QIE89558.1]
  G5B91_31040 [QIE90451.1]
  G5B91_29700 [QIE90200.1]
  G5B91_31020 [QIE90447.1]
  G5B91_02305 [QIE85162.1]
  G5B91_30455 [QIE91082.1]
  G5B91_08920 [QIE86384.1]
GT2+GH17
  G5B91_09260 [QIE86449.1]
GT4
  G5B91_31005 [QIE90444.1]
  G5B91_09215 [QIE86440.1]
  G5B91_28340 [QIE89945.1]
  G5B91_26500 [QIE89617.1]
  G5B91_00520 [QIE90749.1]
  G5B91_23770 [QIE89116.1]
  G5B91_31015 [QIE90446.1]
  G5B91_30730 [QIE90391.1]
  G5B91_29745 [QIE90207.1]
GT5
  G5B91_16440 (GlgA) [QIE87774.1]
GT9
  G5B91_29755 (WaaF) [QIE90209.1]
  G5B91_29750 (WaaC) [QIE90208.1]
GT19
  G5B91_09380 (LpxB) [QIE86473.1]
GT20
  G5B91_15650 (OtsA) [QIE87624.1]
GT28
  G5B91_06110 (MurG) [QIE85862.1]
GT30
  G5B91_29630 [QIE91072.1]
GT35
  G5B91_16355 [QIE87757.1]
GT41
  G5B91_08915 [QIE86383.1]
GT51
  G5B91_02265 (MtgA) [QIE85154.1]
  G5B91_27930 (MrcB) [QIE89873.1]
  G5B91_29915 [QIE90239.1]
GT83
  G5B91_05465 (ArnT) [QIE85741.1]
GT104
  G5B91_21450 (EarP) [QIE88699.1]
GT119
  G5B91_06105 (FtsW) [QIE85861.1]
  G5B91_03935 (RodA) [QIE90780.1]
GTnc
  G5B91_23245 (NrfB) [QIE89021.1]
PL5
  G5B91_26195 [QIE91031.1]
PL7
  G5B91_10520 [QIE86687.1]
  G5B91_11950 [QIE86944.1]
CE4
  G5B91_16805 [QIE87839.1]
  G5B91_20595 (PuuE) [QIE88540.1]
CE11
  G5B91_06140 [QIE85868.1]
CBM48+GH13
  G5B91_16435 (TreZ) [QIE87773.1]
  G5B91_16415 (GlgX) [QIE87769.1]
  G5B91_16390 (GlgB) [QIE87764.1]
CBM50
  G5B91_29445 [QIE90154.1]
  G5B91_09475 [QIE90843.1]
  G5B91_02135 (LysM) [QIE85130.1]
  G5B91_00165 [QIE84767.1]

Together, these records describe Pseudomonas nitroreducens HBP1.